Pathway: Hepatitis B - Ovis aries (sheep)
KEGG pathway oas05161
Organism: Ovis aries (sheep) (Eukaryotes > Animals > Mammals > Artiodactyla)
Derived from the reference map by orthology, which does not show that the pathway is active here.
Class: Human Diseases > Infectious disease: viral

Hepatitis B virus (HBV) is an enveloped virus and contains a partially double-stranded relaxed circular DNA (RC-DNA) genome. After entry into hepatocytes, HBV RC-DNA is transported to the nucleus and converted into a covalently closed circular molecule cccDNA. The cccDNA is the template for transcription of all viral RNAs including the pregenomic RNA (pgRNA), encoding for 7 viral proteins: large, middle, and small envelope proteins (LHBs, MHBs, and SHBs) that form the surface antigen (HBsAg), the core antigen (HBcAg), the e antigen (HBeAg), the HBV polymerase, and the regulatory protein X (HBx). The pgRNA interacts with the viral polymerase protein to initiate the encapsidation into the core particles. Through endoplasmic reticulum, the core particles finish assembling with the envelope proteins and are released. HBV infection leads to a wide spectrum of liver diseases raging from chronic hepatitis, cirrhosis to hepatocellular carcinoma. The mechanism of liver injury is still not clear. However, HBV proteins target host proteins, involved in a variety of functions, thus regulating transcription, cellular signaling cascades, proliferation, differentiation, and apoptosis.

Interactions and regulation (reference wiring, genes placed by orthology)
TGFB1/TGFB2/TGFB3 activates the complex of TGFBR1 + TGFBR2.
TGFBR1 activates SMAD3 by phosphorylation.
SMAD3 changes state to SMAD3.
SMAD3 induces expression of CDKN1A.
MAPK8/MAPK10/MAPK9 activates SMAD3 by phosphorylation.
SMAD3 induces expression of MYC.
EGR2/EGR3 induces expression of FASLG.
EGR2/EGR3 binds EP300/CREBBP.
NFKB1 inhibits NFKB1/RELA.
NFKB1/RELA induces expression of MMP9 and BCL2.
NFKB1/RELA dissociates from NFKBIA.
FASLG activates FAS.
FAS activates FADD.
FADD activates the complex of CASP8 + CASP10.
The complex of CASP8 + CASP10 activates BID and CASP3.
PIK3CB group (PIK3CB, PIK3CA, PIK3CD, PIK3R2, PIK3R1, PIK3R3) indirectly activates AKT1/AKT3/AKT2 by phosphorylation.
AKT1/AKT3/AKT2 activates CHUK/IKBKB/IKBKG by phosphorylation.
AKT1/AKT3/AKT2 inhibits BAD by phosphorylation.
CHUK/IKBKB/IKBKG activates NFKBIA.
TP53 induces expression of BAX, FAS and CDKN1A.
CDKN1A inhibits the complex of CCNE1/CCNE2 + CDK2 and the complex of CDK2 + CCNA2/CCNA1.
The complex of CCNE1/CCNE2 + CDK2 activates RB1.
RB1 dissociates from E2F1/E2F2/E2F3.
BCL2 inhibits BAX.
APAF1 activates CASP9.
APAF1 binds 101104844 [CYC] group (101104844 [CYC], 101107359 [CYC], 101110611 [CYC], 101111101 [CYC], 101113375 [CYC], 101117527 [CYC], 101118037 [CYC], 101123328 [CYC], 105602596 [CYC], 105603035 [CYC], 106990092 [CYC], 106990363 [CYC], 114108777 [CYC], 114113248 [CYC], 114115222 [CYC], 114115598 [CYC], 114115604 [CYC], 114115652 [CYC], 114117847 [CYC]).
CASP9 activates CASP3.
BIRC5 inhibits CASP9 and CASP3.
ATP6AP1 binds PRKCA/PRKCB/PRKCG.
CCNE1/CCNE2 dissociates from RB1.
JAK1 group (JAK1, JAK2, JAK3, TYK2) activates STAT1 group (STAT1, STAT2, STAT4, STAT5A, STAT5B, STAT6) and STAT3 by phosphorylation.
MAPK8/MAPK10/MAPK9 activates JUN and SMAD4.
NFATC1 group (NFATC1, NFATC2, NFATC3, NFATC4) induces expression of TNF.
Calcium cation activates PTK2B.
PTK2B activates SRC.
SRC activates GRB2/114110058 [GRB2].
GRB2/114110058 [GRB2] activates SOS2/SOS1.
SOS2/SOS1 activates HRAS group (HRAS, KRAS, NRAS, 114114919 [HRAS]).
HRAS group activates ARAF/BRAF/RAF1 and MAP3K1.
ARAF/BRAF/RAF1 activates MAP2K1/MAP2K2 by phosphorylation.
MAP2K1/MAP2K2 activates MAPK1/MAPK3 by phosphorylation.
MAPK1/MAPK3 indirectly activates CREB1 group (CREB1, CREB3L4, CREB3L2, CREB3L3, CREB3L1, CREB3, ATF2, ATF4, CREB5, ATF6B) by phosphorylation.
PRKCA/PRKCB/PRKCG activates ARAF/BRAF/RAF1.
NFKBIA dissociates from NFKB1/RELA.
The complex of CREB1 group + ATF2 induces expression of CXCL8 and PCNA.
JUN/FOS induces expression of MMP9.
TLR2 activates the complex of MYD88 + TIRAP.
The complex of MYD88 + TIRAP activates the complex of IRAK1 + IRAK4.
The complex of IRAK1 + IRAK4 activates TIRAP.
NFKB1/RELA induces expression of TNF and IL6.
IRAK4 activates TLR4 and TRAF6.
TLR4 activates TICAM2.
TICAM2 activates TICAM1.
TICAM1 activates TRAF3.
TRAF3 activates TBK1.
TRAF6 activates TAB1.
TLR3 activates TICAM1.
MAP3K7/114118284 [MAP3K7] activates CHUK/IKBKB/IKBKG, MAP2K1/MAP2K2, MAP2K3/MAP2K6 and MAP2K4/MAP2K7 by phosphorylation.
CHUK/IKBKB/IKBKG phosphorylates NFKBIA.
MAP2K3/MAP2K6 activates MAPK13 group (MAPK13, MAPK14, MAPK12, MAPK11) by phosphorylation.
MAPK13 group activates MAPK8 group (MAPK8, MAPK10, MAPK9, JUN).
MAP2K1/MAP2K2 activates MAPK13 group and MAPK8/MAPK10/MAPK9 by phosphorylation.
MAPK8/MAPK10/MAPK9 activates SRC.
MAPK8/MAPK10/MAPK9 activates MAPK8 group by phosphorylation.
IFN1 group (IFN1, 101102963 [IFNA], 101103872 [IFNA], 101105135 [IFNA], 101105632 [IFNA], 101111435 [IFNA], 105601948 [IFNA], 114112827 [IFNA], 114113084 [IFNA], 114113089 [IFNA], 114113090 [IFNA], 121818512 [IFNA]) activates IFNAR1.
IFNAR1 indirectly activates the complex of STAT1 + STAT2 by phosphorylation.
The complex of STAT1 + STAT2 induces expression of MYD88.
RIGI activates MAVS.
MAVS activates TRAF3.
IFIH1 activates MAVS.
The complex of TBK1 + IKBKE activates IRF3/IRF7 by phosphorylation.
IRF3/IRF7 induces expression of IFN1 group and 101103376 [IFNB] group (101103376 [IFNB], 101103623 [IFNB], 101103702 [IFNB], 114112819 [IFNB], 114112830 [IFNB], 114112835 [IFNB], 114112840 [IFNB], 114112883 [IFNB], 114113004 [IFNB], 114113016 [IFNB], 114113206 [IFNB], 121818657 [IFNB]).

Genes
PIK3CB (101109759): phosphatidylinositol 4,5-bisphosphate 3-kinase catalytic subunit beta isoform [K00922; EC 2.7.1.153]
PIK3CA (101110015): phosphatidylinositol 4,5-bisphosphate 3-kinase catalytic subunit alpha isoform [K00922; EC 2.7.1.153]
PIK3CD (101117348): phosphatidylinositol 4,5-bisphosphate 3-kinase catalytic subunit delta isoform isoform X3 [K00922; EC 2.7.1.153]
MMP9 (100192422): matrix metalloproteinase-9 [K01403; EC 3.4.24.35]
APAF1 (100135699): apoptotic protease-activating factor 1 isoform X2 [K02084]
BAD (780444): bcl2-associated agonist of cell death [K02158]
BAX (443059): apoptosis regulator BAX isoform X1 [K02159]
BCL2 (101119602): apoptosis regulator Bcl-2 isoform X1 [K02161]
CASP3 (443031): caspase-3 isoform X1 [K02187; EC 3.4.22.56]
CDK2 (100216433): cyclin-dependent kinase 2 [K02206; EC 2.7.11.22]
FADD (101116783): FAS-associated death domain protein [K02373]
NFKB1 (101108228): nuclear factor NF-kappa-B p105 subunit isoform X2 [K02580]
PIK3R2 (101111546): phosphatidylinositol 3-kinase regulatory subunit beta isoform X2 [K02649]
PIK3R1 (101121455): phosphatidylinositol 3-kinase regulatory subunit alpha isoform X3 [K02649]
PIK3R3 (101123247): phosphatidylinositol 3-kinase regulatory subunit gamma isoform X1 [K02649]
PRKCA (101110074): protein kinase C alpha type isoform X1 [K02677; EC 2.7.11.13]
HRAS (101104357): GTPase HRas isoform X1 [K02833]
114114919: GTPase HRas-like [K02833]
SOS2 (101102732): son of sevenless homolog 2 isoform X1 [K03099]
SOS1 (101118865): son of sevenless homolog 1 isoform X2 [K03099]
TNF (443540): tumor necrosis factor [K03156]
TRAF3 (100036758): TNF receptor-associated factor 3 isoform X1 [K03174]
TRAF6 (101107132): TNF receptor-associated factor 6 isoform X2 [K03175; EC 2.3.2.27]
ATP6AP1 (101119886): V-type proton ATPase subunit S1 [K03662]
GRB2 (101109893): growth factor receptor-bound protein 2 isoform X5 [K04364]
114110058: growth factor receptor-bound protein 2 [K04364]
BRAF (101107438): serine/threonine-protein kinase B-raf isoform X3 [K04365; EC 2.7.11.1]
RAF1 (101103190): RAF proto-oncogene serine/threonine-protein kinase [K04366; EC 2.7.11.1]
MAP2K1 (101123635): dual specificity mitogen-activated protein kinase kinase 1 isoform X2 [K04368; EC 2.7.12.2]
MAP2K2 (101113846): dual specificity mitogen-activated protein kinase kinase 2 isoform X1 [K04369; EC 2.7.12.2]
MAPK1 (101115485): mitogen-activated protein kinase 1 isoform X2 [K04371; EC 2.7.11.24]
MAPK3 (101123008): mitogen-activated protein kinase 3 [K04371; EC 2.7.11.24]
ATF4 (100216465): cyclic AMP-dependent transcription factor ATF-4 [K04374]
ELK1 (101113988): ETS domain-containing protein Elk-1 [K04375]
MYC (443447): myc proto-oncogene protein [K04377]
FOS (443218): protein c-Fos [K04379]
TGFBR2 (494191): TGF-beta receptor type-2 isoform X2 [K04388; EC 2.7.11.30]
FASLG (100135696): tumor necrosis factor ligand superfamily member 6 [K04389]
FAS (100144426): tumor necrosis factor receptor superfamily member 6 precursor [K04390]
CASP8 (101107334): caspase-8 isoform X1 [K04398; EC 3.4.22.61]
CASP9 (101110953): caspase-9 isoform X2 [K04399; EC 3.4.22.62]
CASP10 (101103049): caspase-10 isoform X2 [K04400; EC 3.4.22.63]
TAB1 (101122943): TGF-beta-activated kinase 1 and MAP3K7-binding protein 1 [K04403]
TAB2 (101122114): TGF-beta-activated kinase 1 and MAP3K7-binding protein 2 [K04404]
MAP3K1 (101112260): mitogen-activated protein kinase kinase kinase 1 isoform X1 [K04416; EC 2.7.11.25]
MAP3K7 (101108056): mitogen-activated protein kinase kinase kinase 7 isoform X4 [K04427; EC 2.7.11.25]
114118284: mitogen-activated protein kinase kinase kinase 7-like [K04427; EC 2.7.11.25]
MAP2K4 (101115045): dual specificity mitogen-activated protein kinase kinase 4 isoform X3 [K04430; EC 2.7.12.2]
MAP2K7 (100302082): dual specificity mitogen-activated protein kinase kinase 7 [K04431; EC 2.7.12.2]
MAP2K3 (101122959): dual specificity mitogen-activated protein kinase kinase 3 [K04432; EC 2.7.12.2]
MAP2K6 (101115047): dual specificity mitogen-activated protein kinase kinase 6 isoform X1 [K04433; EC 2.7.12.2]
MAPK8 (101116201): mitogen-activated protein kinase 8 isoform X1 [K04440; EC 2.7.11.24]
MAPK10 (101120665): mitogen-activated protein kinase 10 isoform X2 [K04440; EC 2.7.11.24]
MAPK9 (101120826): mitogen-activated protein kinase 9 isoform X1 [K04440; EC 2.7.11.24]
MAPK13 (100194428): mitogen-activated protein kinase 13 [K04441; EC 2.7.11.24]
MAPK14 (100217411): mitogen-activated protein kinase 14 [K04441; EC 2.7.11.24]
MAPK12 (101115956): mitogen-activated protein kinase 12 isoform X1 [K04441; EC 2.7.11.24]
MAPK11 (101116223): mitogen-activated protein kinase 11 isoform X2 [K04441; EC 2.7.11.24]
NFATC1 (101108097): nuclear factor of activated T-cells, cytoplasmic 1 isoform X6 [K04446]
JAK2 (101113909): tyrosine-protein kinase JAK2 [K04447; EC 2.7.10.2]
JUN (443219): transcription factor Jun [K04448]
ATF2 (101108548): cyclic AMP-dependent transcription factor ATF-2 isoform X1 [K04450]
TP53 (443421): cellular tumor antigen p53 [K04451]
AKT1 (100294652): RAC-alpha serine/threonine-protein kinase [K04456; EC 2.7.11.1]
AKT3 (101118462): RAC-gamma serine/threonine-protein kinase isoform X2 [K04456; EC 2.7.11.1]
AKT2 (101119242): RAC-beta serine/threonine-protein kinase [K04456; EC 2.7.11.1]
CHUK (101111143): inhibitor of nuclear factor kappa-B kinase subunit alpha isoform X1 [K04467; EC 2.7.11.10]
EP300 (101110136): histone acetyltransferase p300 isoform X1 [K04498; EC 2.3.1.48]
CREBBP (101123600): CREB-binding protein [K04498; EC 2.3.1.48]
SMAD4 (443171): mothers against decapentaplegic homolog 4 [K04501]
TGFBR1 (554326): TGF-beta receptor type-1 isoform X2 [K04674; EC 2.7.11.30]
STAT3 (100294659): signal transducer and activator of transcription 3 isoform X10 [K04692]
BID (101117837): BH3-interacting domain death agonist isoform X2 [K04726]
MYD88 (678682): myeloid differentiation primary response protein MyD88 [K04729]
IRAK1 (101121405): interleukin-1 receptor-associated kinase 1 isoform X2 [K04730; EC 2.7.11.1]
IRAK4 (100216438): interleukin-1 receptor-associated kinase 4 [K04733; EC 2.7.11.1]
NFKBIA (780520): NF-kappa-B inhibitor alpha [K04734]
RELA (101102191): transcription factor p65 [K04735]
PCNA (443155): proliferating cell nuclear antigen [K04802]
IFNAR1 (443126): interferon alpha/beta receptor 1 precursor [K05130]
TLR3 (554258): toll-like receptor 3 precursor [K05401]
TIRAP (101118490): toll/interleukin-1 receptor domain-containing adapter protein isoform X2 [K05403]
IL6 (443406): interleukin-6 precursor [K05405]
TICAM2 (105601870): TIR domain-containing adapter molecule 2 [K05409]
TBK1 (101110830): serine/threonine-protein kinase TBK1 [K05410; EC 2.7.11.10]
IRF3 (780485): interferon regulatory factor 3 [K05411]
101102963: interferon alpha-H-like [K05414]
101103872: interferon alpha-2-like [K05414]
101105135: interferon alpha-H [K05414]
101105632: interferon alpha-H-like [K05414]
101111435: interferon alpha-H-like [K05414]
105601948: interferon alpha-H-like [K05414]
114112827: interferon alpha-3-like [K05414]
114113084: interferon alpha-14-like [K05414]
114113089: interferon alpha-2-like [K05414]
114113090: interferon alpha-H-like [K05414]
121818512: interferon alpha-2-like [K05414]
IFN1 (492823): interferon alpha-1 [K05414]
101103376: interferon beta-2-like [K05415]
101103623: interferon beta-2 [K05415]
101103702: interferon beta-2-like [K05415]
114112819: interferon beta-2-like [K05415]
114112830: interferon beta-2-like [K05415]
114112835: interferon beta-2-like [K05415]
114112840: interferon beta-2-like [K05415]
114112883: interferon beta-2 [K05415]
114113004: interferon beta-2-like [K05415]
114113016: interferon beta-2-like [K05415]
114113206: interferon beta-2-like [K05415]
121818657: interferon beta-2-like [K05415]
SRC (101103084): proto-oncogene tyrosine-protein kinase Src isoform X1 [K05704; EC 2.7.10.2]
TICAM1 (101111016): TIR domain-containing adapter molecule 1 [K05842]
CREB1 (443118): cyclic AMP-responsive element-binding protein 1 isoform X1 [K05870]
PTK2B (101106906): protein-tyrosine kinase 2-beta isoform X1 [K05871; EC 2.7.10.2]
HSPG2 (101122677): basement membrane-specific heparan sulfate proteoglycan core protein isoform X5 [K06255]
RB1 (100144755): retinoblastoma-associated protein isoform X1 [K06618]
E2F3 (101121809): transcription factor E2F3 isoform X1 [K06620]
CDKN1A (100302083): cyclin-dependent kinase inhibitor 1 [K06625]
CCNE1 (101107124): G1/S-specific cyclin-E1 isoform X2 [K06626]
CCNE2 (101109811): G1/S-specific cyclin-E2 isoform X1 [K06626]
CCNA2 (100144758): cyclin-A2 [K06627]
CCNA1 (101105579): cyclin-A1 [K06627]
IKBKB (780484): inhibitor of nuclear factor kappa-B kinase subunit beta isoform X2 [K07209; EC 2.7.11.10]
IKBKG (101107332): NF-kappa-B essential modulator isoform X3 [K07210]
IKBKE (101116923): inhibitor of nuclear factor kappa-B kinase subunit epsilon isoform X1 [K07211; EC 2.7.11.10]
KRAS (101114005): GTPase KRas isoform X1 [K07827]
NRAS (101102438): GTPase NRas [K07828]
BIRC5 (101123390): baculoviral IAP repeat-containing protein 5 [K08731]
101104844: cytochrome c-like [K08738]
101107359: cytochrome c [K08738]
101110611: cytochrome c-like [K08738]
101111101: cytochrome c-like [K08738]
101113375: cytochrome c-like [K08738]
101117527: cytochrome c [K08738]
101118037: cytochrome c-like [K08738]
101123328: cytochrome c-like [K08738]
105602596: cytochrome c-like [K08738]
105603035: cytochrome c-like [K08738]
106990092: cytochrome c [K08738]
106990363: cytochrome c-like [K08738]
114108777: cytochrome c [K08738]
114113248: cytochrome c-like [K08738]
114115222: cytochrome c [K08738]
114115598: cytochrome c-like [K08738]
114115604: cytochrome c-like [K08738]
114115652: cytochrome c-like [K08738]
114117847: cytochrome c-like [K08738]
ARAF (100305131): serine/threonine-protein kinase A-Raf [K08845; EC 2.7.11.1]
CREB5 (101112976): cyclic AMP-responsive element-binding protein 5 isoform X2 [K09047]
CREB3L4 (101107485): cyclic AMP-responsive element-binding protein 3-like protein 4 isoform X2 [K09048]
CREB3L2 (101108743): cyclic AMP-responsive element-binding protein 3-like protein 2 [K09048]
CREB3L3 (101113586): cyclic AMP-responsive element-binding protein 3-like protein 3 isoform X1 [K09048]
CREB3L1 (101113882): cyclic AMP-responsive element-binding protein 3-like protein 1 [K09048]
CREB3 (101114243): cyclic AMP-responsive element-binding protein 3 [K09048]
ATF6B (101113631): cyclic AMP-dependent transcription factor ATF-6 beta isoform X2 [K09049]
E2F2 (105606975): transcription factor E2F2 [K09389]
IRF7 (101103683): interferon regulatory factor 7 isoform X1 [K09447]
CXCL8 (443418): interleukin-8 precursor [K10030]
DDB2 (101116344): DNA damage-binding protein 2 isoform X2 [K10140]
TLR2 (554262): toll-like receptor 2 precursor [K10159]
TLR4 (554263): toll-like receptor 4 precursor [K10160]
DDB1 (101106122): DNA damage-binding protein 1 [K10610]
JAK1 (101110716): tyrosine-protein kinase JAK1 [K11217; EC 2.7.10.2]
JAK3 (101112816): tyrosine-protein kinase JAK3 isoform X2 [K11218; EC 2.7.10.2]
TYK2 (101117248): non-receptor tyrosine-protein kinase TYK2 [K11219; EC 2.7.10.2]
STAT1 (100307049): signal transducer and activator of transcription 1-alpha/beta [K11220]
STAT2 (101108211): signal transducer and activator of transcription 2 isoform X1 [K11221]
STAT4 (101117562): signal transducer and activator of transcription 4 isoform X2 [K11222]
STAT5A (443419): signal transducer and activator of transcription 5A [K11223]
STAT5B (101122961): signal transducer and activator of transcription 5B isoform X1 [K11224]
STAT6 (101102134): signal transducer and activator of transcription 6 isoform X1 [K11225]
DDX3X (101104719): ATP-dependent RNA helicase DDX3X isoform X1 [K11594; EC 5.6.2.7]
132659059: ATP-dependent RNA helicase DDX3X-like isoform X1 [K11594; EC 5.6.2.7]
EGR2 (101122407): early growth response protein 2 [K12496]
EGR3 (101121578): early growth response protein 3 [K12497]
RIGI (101107257): antiviral innate immune response receptor RIG-I [K12646; EC 5.6.2.6]
IFIH1 (101106234): interferon-induced helicase C domain-containing protein 1 [K12647; EC 5.6.2.6]
MAVS (101119838): mitochondrial antiviral-signaling protein isoform X1 [K12648]
TGFB1 (443417): transforming growth factor beta-1 proprotein precursor [K13375]
TGFB2 (554322): transforming growth factor beta-2 proprotein isoform X2 [K13376]
TGFB3 (554323): transforming growth factor beta-3 proprotein [K13377]
SLC10A1 (101120497): hepatic sodium\/bile acid cotransporter [K14341]
101102042: voltage-dependent anion-selective channel protein 3-like [K15041]
VDAC3 (101118850): voltage-dependent anion-selective channel protein 3 [K15041]
101105269: 14-3-3 protein zeta/delta-like [K16197]
YWHAB (101110165): 14-3-3 protein beta/alpha [K16197]
101115653: 14-3-3 protein theta-like [K16197]
YWHAQ (101117574): 14-3-3 protein theta [K16197]
106991506: 14-3-3 protein zeta/delta-like [K16197]
114115591: 14-3-3 protein zeta/delta-like [K16197]
YWHAZ (780452): 14-3-3 protein zeta/delta [K16197]
NFATC2 (101119239): nuclear factor of activated T-cells, cytoplasmic 2 isoform X1 [K17332]
NFATC3 (101117607): nuclear factor of activated T-cells, cytoplasmic 3 isoform X3 [K17333]
NFATC4 (101118617): nuclear factor of activated T-cells, cytoplasmic 4 isoform X1 [K17334]
E2F1 (101117526): transcription factor E2F1 [K17454]
PRKCB (101118410): protein kinase C beta type isoform X1 [K19662; EC 2.7.11.13]
PRKCG (101116423): protein kinase C gamma type [K19663; EC 2.7.11.13]
SMAD3 (443169): mothers against decapentaplegic homolog 3 isoform X1 [K23605]
